formylTHF biosynthesis I

Organism: Oryza sativa japonica Nipponbare
Source: RiceCyc 3.0 (computationally predicted pathway/genome database)

Reactions in order:
1. 5,10-methylene-THF + dUMP => dTMP + 7,8-dihydrofolate (EC 2.1.1.45; THYMIDYLATESYN-RXN)
   enzyme: thymidylate synthase, encoded by LOC_Os12g26060.1 (LOC_OS12G26060.1), LOC_Os11g29390.1 (LOC_OS11G29390.1)
   follows step 7, 4
2. L-glutamate + 7,8-dihydropteroate + ATP => 7,8-dihydrofolate + phosphate + ADP (EC 6.3.2.12; DIHYDROFOLATESYNTH-RXN)
   no enzyme is linked to this step in the database
3. NADPH + 7,8-dihydrofolate => NADP+ + tetrahydrofolate (EC 1.5.1.3; DIHYDROFOLATEREDUCT-RXN)
   enzyme: thymidylate synthase, encoded by LOC_Os12g26060.1 (LOC_OS12G26060.1), LOC_Os11g29390.1 (LOC_OS11G29390.1)
   follows step 1
4. L-serine + tetrahydrofolate => 5,10-methylene-THF + glycine + H2O (EC 2.1.2.1; GLYOHMETRANS-RXN)
   enzyme: glycine hydroxymethyltransferase, encoded by LOC_Os05g35440.1 (LOC_OS05G35440.1), LOC_Os03g52840.1 (LOC_OS03G52840.1), LOC_Os01g65410.1 (LOC_OS01G65410.1), LOC_Os12g22030.1 (LOC_OS12G22030.1), LOC_Os11g26860.1 (LOC_OS11G26860.1)
   enzyme: serine C-palmitoyltransferase, encoded by LOC_Os01g70370.1 (LOC_OS01G70370.1), LOC_Os01g70380.1 (LOC_OS01G70380.1)
   follows step 6
5. 5,10-methylene-THF + NAD(P)H + H+ => 5-methyl-THF + NAD(P)+ (EC 1.5.1.20; 1.5.1.20-RXN)
   enzyme: methylenetetrahydrofolate reductase (NADPH), encoded by LOC_Os03g60090.1 (LOC_OS03G60090.1)
   follows step 7
6. L-homocysteine + 5-methyl-THF => L-methionine + tetrahydrofolate (EC 2.1.1.13; HOMOCYSMETB12-RXN)
   no enzyme is linked to this step in the database
7. glycine + tetrahydrofolate + NAD+ => ammonia + 5,10-methylene-THF + CO2 + NADH (EC 1.4.1.27; GCVMULTI-RXN)
   no enzyme is linked to this step in the database
   follows step 3
8. 5,10-methylene-THF + NADP+ => NADPH + 5,10-methenyl-THF (EC 1.5.1.5; METHYLENETHFDEHYDROG-NADP-RXN)
   no enzyme is linked to this step in the database
   follows step 4
9. H2O + 5,10-methenyl-THF => N10-formyl-THF (EC 3.5.4.9; METHENYLTHFCYCLOHYDRO-RXN)
   no enzyme is linked to this step in the database
10. ATP + formate + tetrahydrofolate => ADP + phosphate + N10-formyl-THF (EC 6.3.4.3; FORMATETHFLIG-RXN)
   enzyme: formate-tetrahydrofolate ligase, encoded by LOC_Os09g27420.1 (LOC_OS09G27420.1)
   follows step 11
11. H2O + N10-formyl-THF => tetrahydrofolate + formate (EC 3.5.1.10; FORMYLTHFDEFORMYL-RXN)
   enzyme: phosphoribosylglycinamide formyltransferase, encoded by LOC_Os03g01222.1 (LOC_OS03G01222.1)
   enzyme: formyltetrahydrofolate deformylase, encoded by LOC_Os08g39160.1 (LOC_OS08G39160.1), LOC_Os06g22560.1 (LOC_OS06G22560.1), LOC_Os05g18790.1 (LOC_OS05G18790.1), LOC_Os01g49330.1 (LOC_OS01G49330.1)
   follows step 9
12. an N10-formyl-tetrahydrofolate + L-glutamate + ATP => an N10-formyl-tetrahydrofolate + ADP + phosphate (EC 6.3.2.17; FORMYLTHFGLUSYNTH-RXN)
   enzyme: tetrahydrofolylpolyglutamate synthase, encoded by LOC_Os10g35940.1 (LOC_OS10G35940.1), LOC_Os03g02030.1 (LOC_OS03G02030.1), LOC_Os12g42870.1 (LOC_OS12G42870.1)
   follows step 10, 9

Genes (19): LOC_Os12g26060.1, LOC_Os11g29390.1, LOC_Os05g35440.1, LOC_Os03g52840.1, LOC_Os01g65410.1, LOC_Os12g22030.1, LOC_Os01g70370.1, LOC_Os01g70380.1, LOC_Os11g26860.1, LOC_Os03g60090.1, LOC_Os09g27420.1, LOC_Os03g01222.1, LOC_Os08g39160.1, LOC_Os06g22560.1, LOC_Os05g18790.1, LOC_Os01g49330.1, LOC_Os10g35940.1, LOC_Os03g02030.1, LOC_Os12g42870.1

Identifier: 1CMET2-PWY
Pathway class: Folate Biosynthesis
Linked pathways: N10-formyl-THF -> folate polyglutamylation I; tetrahydrofolate -> tetrahydrofolate biosynthesis I
Expected taxonomic range: Fungi; Metazoa; Bacteria
Evidence: computational
